Ectoine biosynthesis in Paracandidimonas soli

Class: Amine and polyamine biosynthesis. Proteins placed by automatic annotation (unreviewed entries).

Sub-pathway: L-ectoine from L-aspartate 4-semialdehyde
Step 1 of 3: diaminobutyrate--2-oxoglutarate transaminase (EC 2.6.1.76). Genes: EV686_102411 (A0A4R3VDI5)
  L-2,4-diaminobutanoate + 2-oxoglutarate = L-aspartate 4-semialdehyde + L-glutamate [RHEA:11160]
Step 2 of 3: diaminobutyrate acetyltransferase (EC 2.3.1.178). Genes: ectA (EV686_102410, A0A4R3V921)
  L-2,4-diaminobutanoate + acetyl-CoA = (2S)-4-acetamido-2-aminobutanoate + CoA + H(+) [RHEA:16901]
Step 3 of 3: ectoine synthase (EC 4.2.1.108). Genes: ectC (EV686_102412, A0A4R3VDM2)
  (2S)-4-acetamido-2-aminobutanoate = L-ectoine + H2O [RHEA:17281]
